Amino acid metabolism > biosynthesis > pyruvate family > alanine > alanine aminotransferase
Daucus carota, MapMan bin assignment (PLAZA 5.0)

Identifier: 4.1.3.1.1
Parent bin: Amino acid metabolism > biosynthesis > pyruvate family > alanine

Genes assigned to this bin (2):
- DCAR_016090
- DCAR_026433
